A KEGG organism pathway
Organism: Mycolicibacterium grossiae (Prokaryotes > Bacteria > Actinomycetota > Mycolicibacterium)
The steps and any description are KEGG's general ones. This genome's genes are matched to them by orthology.
Only part of this genome's gene assignments is listed here.

[Reactions]
(3S,6R)-6-Isopropenyl-3-methyl-2-oxo-oxepanone => (5R)-6-Hydroxy-5-isopropenyl-2-methylhexanoate. (3S,6R)-6-Isopropenyl-3-methyl-2-oxo-oxepanone + H2O <=> (5R)-6-Hydroxy-5-isopropenyl-2-methylhexanoate (R06391, EC 3.1.1.83). Catalysed by epsilon-lactone hydrolase: FZ046_11970.
(4R,7R)-4-Isopropenyl-7-methyl-2-oxo-oxepanone => (3R)-6-Hydroxy-3-isopropenyl-heptanoate. (4R,7R)-4-Isopropenyl-7-methyl-2-oxo-oxepanone + H2O <=> (3R)-6-Hydroxy-3-isopropenyl-heptanoate (R06390, EC 3.1.1.83). Catalysed by epsilon-lactone hydrolase: FZ046_11970.
Perillyl aldehyde => Perillic acid. Perillyl aldehyde + H2O + NAD+ <=> Perillic acid + NADH + H+ (R06366, EC 1.2.1.3). Catalysed by aldehyde dehydrogenase (NAD+): FZ046_02225, FZ046_05590, FZ046_07960, FZ046_10785, FZ046_12870, FZ046_24185.
(3S,6S)-6-Isopropenyl-3-methyl-2-oxo-oxepanone => (5S)-6-Hydroxy-5-isopropenyl-2-methylhexanoate. (3S,6S)-6-Isopropenyl-3-methyl-2-oxo-oxepanone + H2O <=> (5S)-6-Hydroxy-5-isopropenyl-2-methylhexanoate (R06393, EC 3.1.1.83). Catalysed by epsilon-lactone hydrolase: FZ046_11970.
(4S,7R)-4-Isopropenyl-7-methyl-2-oxo-oxepanone => (3S)-6-Hydroxy-3-isopropenyl-heptanoate. (4S,7R)-4-Isopropenyl-7-methyl-2-oxo-oxepanone + H2O <=> (3S)-6-Hydroxy-3-isopropenyl-heptanoate (R06392, EC 3.1.1.83). Catalysed by epsilon-lactone hydrolase: FZ046_11970.
Limonene-1,2-epoxide => Limonene-1,2-diol. Limonene-1,2-epoxide + H2O <=> Limonene-1,2-diol (R05784, EC 3.3.2.8). Catalysed by limonene-1,2-epoxide hydrolase: FZ046_16945.
(4S)-Limonene-1,2-epoxide => (1R,2R,4S)-Limonene-1,2-diol. (4S)-Limonene-1,2-epoxide + H2O <=> (1R,2R,4S)-Limonene-1,2-diol (R09387, EC 3.3.2.8). Catalysed by limonene-1,2-epoxide hydrolase: FZ046_16945.

This pathway is Limonene and pinene degradation - Mycolicibacterium grossiae.
KEGG pathway mgro00903
Class: Metabolism > Metabolism of terpenoids and polyketides
